Organism: Aquilegia coerulea
Source: AcoeruleaCyc enzyme list, placed on PMN pathways by enzyme name (computationally predicted pathway/genome database)

Steps:
1. chorismate => prephenate (EC 5.4.99.5)
   enzyme: chorismate mutase, encoded by Aqcoe3G355500, Aqcoe4G046200, Aqcoe3G354700
2. prephenate + L-glutamate <=> L-arogenate + 2-oxoglutarate (EC 2.6.1.79)
   no enzyme is linked to this step in the database
3. H+ + L-arogenate => CO2 + H2O + L-phenylalanine (EC 4.2.1.91)
   enzyme: arogenate dehydratase, encoded by Aqcoe2G137400, Aqcoe2G137200, Aqcoe4G202500, Aqcoe7G047700, Aqcoe1G110700, Aqcoe1G230700
4. L-arogenate + NADP+ => L-tyrosine + CO2 + NADPH (EC 1.3.1.78)
   enzyme: arogenate dehydrogenase, encoded by Aqcoe2G081300, Aqcoe5G420500, Aqcoe5G420600, Aqcoe7G323600, Aqcoe1G228500
   follows step 2

Genes (14): Aqcoe3G355500, Aqcoe4G046200, Aqcoe3G354700, Aqcoe2G137400, Aqcoe2G137200, Aqcoe4G202500, Aqcoe7G047700, Aqcoe1G110700, Aqcoe1G230700, Aqcoe2G081300, Aqcoe5G420500, Aqcoe5G420600, Aqcoe7G323600, Aqcoe1G228500

Pathway name: superpathway of L-phenylalanine and L-tyrosine biosynthesis

Identifier: PWY-3481
Pathway class: Amino Acid Biosynthesis
Sub-pathways: L-phenylalanine biosynthesis II; L-tyrosine biosynthesis II
Evidence in the reference record: computational

Summary (from the reference record of this pathway):
The three aromatic amino acids tryptophan, tyrosine, and phenylalanine are all derived from a common precursor chorismate. In tyrosine and phenylalanine biosynthesis, chorismate is first converted to an intermediate prephenate. There are two possible routes to synthesize phenylalanine or tyrosine from the intermediate prephenate: 1) via arogenate by the activity of prephenate aminotransferase, illustrated here, or 2) via phenylpyruvate by the activity of prephenate dehydratase for phenylalanine synthesis, or via hydroxyphenylpyruvate by the activity of prephenate dehydrogenase for tyrosine synthesis. The latter route has been confirmed in many microorganisms including E.coli and yeast. In fact, the two alternative routes have been reported co-exist in microorganisms. However, compiling evidence suggests that many plants may only employ the arogenate route for phenylalanine and tyrosine synthesis. There is so far no sound evidence support the other route in plants.
